L-histidine biosynthesis in Eubacterium pyruvativorans

Class: Amino-acid biosynthesis. Proteins placed by automatic annotation (unreviewed entries).

Sub-pathway: L-histidine from 5-phospho-alpha-D-ribose 1-diphosphate
Step 1 of 9: ATP phosphoribosyltransferase (EC 2.4.2.17). Genes: hisG (SAMN05216508_10521, A0A1I7G780)
  1-(5-phospho-beta-D-ribosyl)-ATP + diphosphate = 5-phospho-alpha-D-ribose 1-diphosphate + ATP [RHEA:18473]
Step 3 of 9: phosphoribosyl-AMP cyclohydrolase (EC 3.5.4.19); phosphoribosyl-ATP diphosphatase (EC 3.6.1.31). Genes: hisI (SAMN05216508_10515, A0A1I7G6V5)
  1-(5-phospho-beta-D-ribosyl)-5'-AMP + H2O = 1-(5-phospho-beta-D-ribosyl)-5-[(5-phospho-beta-D-ribosylamino)methylideneamino]imidazole-4-carboxamide [RHEA:20049]
  1-(5-phospho-beta-D-ribosyl)-ATP + H2O = 1-(5-phospho-beta-D-ribosyl)-5'-AMP + diphosphate + H(+) [RHEA:22828]
Step 4 of 9: 1-(5-phosphoribosyl)-5-[(5-phosphoribosylamino)methylideneamino]imidazole-4-carboxamide isomerase (EC 5.3.1.16). Genes: hisA (SAMN05216508_10517, A0A1I7G728)
  1-(5-phospho-beta-D-ribosyl)-5-[(5-phospho-beta-D-ribosylamino)methylideneamino]imidazole-4-carboxamide = 5-[(5-phospho-1-deoxy-D-ribulos-1-ylimino)methylamino]-1-(5-phospho-beta-D-ribosyl)imidazole-4-carboxamide [RHEA:15469]
Step 5 of 9: imidazole glycerol-phosphate synthase (EC 4.3.2.10). Genes: hisF (SAMN05216508_10516, A0A1I7G6U8)
  5-[(5-phospho-1-deoxy-D-ribulos-1-ylimino)methylamino]-1-(5-phospho-beta-D-ribosyl)imidazole-4-carboxamide + L-glutamine = D-erythro-1-(imidazol-4-yl)glycerol 3-phosphate + 5-amino-1-(5-phospho-beta-D-ribosyl)imidazole-4-carboxamide + L-glutamate + H(+) [RHEA:24793]
Step 5 of 9: imidazole glycerol-phosphate synthase (EC 4.3.2.10); glutaminase (EC 3.5.1.2). Genes: hisH (SAMN05216508_10518, A0A1I7G6X8)
  5-[(5-phospho-1-deoxy-D-ribulos-1-ylimino)methylamino]-1-(5-phospho-beta-D-ribosyl)imidazole-4-carboxamide + L-glutamine = D-erythro-1-(imidazol-4-yl)glycerol 3-phosphate + 5-amino-1-(5-phospho-beta-D-ribosyl)imidazole-4-carboxamide + L-glutamate + H(+) [RHEA:24793]
  L-glutamine + H2O = L-glutamate + NH4(+) [RHEA:15889]
Step 6 of 9: imidazoleglycerol-phosphate dehydratase (EC 4.2.1.19). Genes: hisB (SAMN05216508_10519, A0A1I7G725)
  D-erythro-1-(imidazol-4-yl)glycerol 3-phosphate = 3-(imidazol-4-yl)-2-oxopropyl phosphate + H2O [RHEA:11040]
Step 7 of 9: histidinol-phosphate transaminase (EC 2.6.1.9). Genes: hisC (SAMN05216508_10520, A0A1I7G734)
  L-histidinol phosphate + 2-oxoglutarate = 3-(imidazol-4-yl)-2-oxopropyl phosphate + L-glutamate [RHEA:23744]
Step 8 of 9: histidinol-phosphatase (EC 3.1.3.15). Genes: SAMN05216508_10514 (A0A1I7G741)
  L-histidinol phosphate + H2O = L-histidinol + phosphate [RHEA:14465]
